Carbohydrate-active enzymes of one genome, by CAZy family (locus or protein name [GenBank protein]).
Glycoside Hydrolases (GH) in 1 proteins; GlycosylTransferases (GT) in 1 proteins; Polysaccharide Lyases (PL) in 1 proteins; Auxiliary Activitys (AA) in 1 proteins; Carbohydrate-Binding Modules (CBM) in 3 proteins

GH18
  Bmnpvindiagp107 [AFN21221.1]
GT1
  Bmnpvindiagp007 [AFN21121.1]
PL23
  Bmnpvindiagp037 [AFN21151.1]
AA10
  Bmnpvindiagp053 [AFN21167.1]
CBM14
  Bmnpvindiagp125 [AFN21239.1]
  Bmnpvindiagp071 [AFN21185.1]
  Bmnpvindiagp130 [AFN21244.1]

This is Bombyx mori nucleopolyhedrovirus India.